Organism: Marinomonas alcarazii. Proteins placed by automatic annotation (unreviewed entries).

Other members. Genes: lspA (DFP75_11376, A0A318US03)

Pathway: lipoprotein biosynthesis (signal peptide cleavage) (protein modification) in Marinomonas alcarazii.
